Protein biosynthesis > organelle machinery > mitochondrial ribosome biogenesis > large ribosomal subunit proteome > component mL102
Beta vulgaris subsp. vulgaris, MapMan bin assignment (MapMan store resource 534)

Identifier: 17.6.1.2.38
Parent bin: Protein biosynthesis > organelle machinery > mitochondrial ribosome biogenesis > large ribosomal subunit proteome

Genes assigned to this bin (1):
- bv2_037370_oqen
